Pathway: Polyketide sugar unit biosynthesis - Neisseria zoodegmatis
KEGG pathway nzo00523
Organism: Neisseria zoodegmatis (Prokaryotes > Bacteria > Betaproteobacteria > Neisseria)
Derived from the reference map by orthology, which does not show that the pathway is active here.
Class: Metabolism > Metabolism of terpenoids and polyketides

## dTDP-L-Rha biosynthesis, Glc-1P => dTDP-L-Rha (module M00793, complete in this genome)
(1) D-Glucose 1-phosphate => dTDP-glucose. dTTP + D-Glucose 1-phosphate <=> Diphosphate + dTDP-glucose (R02328, EC 2.7.7.24). Catalysed by glucose-1-phosphate thymidylyltransferase: rfbA (SAMEA4504057_0848).
(2) dTDP-glucose => dTDP-4-oxo-6-deoxy-D-glucose. dTDP-glucose <=> dTDP-4-oxo-6-deoxy-D-glucose + H2O (R06513, EC 4.2.1.46). Catalysed by dTDP-glucose 4,6-dehydratase: rfbB1 (SAMEA4504057_0849).
(3) dTDP-4-oxo-6-deoxy-D-glucose <=> dTDP-4-dehydro-beta-L-rhamnose (R06514, EC 5.1.3.13). Catalysed by dTDP-4-dehydrorhamnose 3,5-epimerase: rfbC (SAMEA4504057_0847).
(4) dTDP-4-dehydro-beta-L-rhamnose => dTDP-L-rhamnose. dTDP-L-rhamnose + NADP+ <=> dTDP-4-dehydro-beta-L-rhamnose + NADPH + H+ (R02777, EC 1.1.1.133). Catalysed by dTDP-4-dehydrorhamnose reductase: rfbD (SAMEA4504057_0581).

## Modules complete in this genome
  dTDP-L-Rha biosynthesis, Glc-1P => dTDP-L-Rha (M00793)
